A KEGG organism pathway
Organism: Ornithinimicrobium ciconiae (Prokaryotes > Bacteria > Actinomycetota > Ornithinimicrobium)
Projected from a reference pathway through KEGG orthologs, so not all of it need apply to this organism.

Genes
- mfd (FNH13_16685): transcription-repair coupling factor [K03723; EC 5.6.2.4]
- uvrA (FNH13_11370): excinuclease ABC subunit UvrA [K03701]
- FNH13_02110: excinuclease ABC subunit UvrA [K03701]
- uvrB (FNH13_11405): excinuclease ABC subunit UvrB [K03702]
- uvrC (FNH13_11365): excinuclease ABC subunit UvrC [K03703]
- pcrA (FNH13_06010): DNA helicase PcrA [K03657; EC 5.6.2.4]
- FNH13_05725: ATP-dependent helicase [K03657; EC 5.6.2.4]
- FNH13_05740: ATP-dependent DNA helicase UvrD2 [K03657; EC 5.6.2.4]
- polA (FNH13_11465): DNA polymerase I [K02335; EC 2.7.7.7]
- ligA (FNH13_15850): NAD-dependent DNA ligase LigA [K01972; EC 6.5.1.2]
- FNH13_04550: DEAD/DEAH box helicase [K10843; EC 5.6.2.4]

Name of this pathway: Nucleotide excision repair - Ornithinimicrobium ciconiae
KEGG pathway orz03420
Class: Genetic Information Processing > Replication and repair

Nucleotide excision repair (NER) is a mechanism to recognize and repair bulky DNA damage caused by compounds, environmental carcinogens, and exposure to UV-light. In humans hereditary defects in the NER pathway are linked to at least three diseases: xeroderma pigmentosum (XP), Cockayne syndrome (CS), and trichothiodystrophy (TTD). The repair of damaged DNA involves at least 30 polypeptides within two different sub-pathways of NER known as transcription-coupled repair (TCR-NER) and global genome repair (GGR-NER). TCR refers to the expedited repair of lesions located in the actively transcribed strand of genes by RNA polymerase II (RNAP II). In GGR-NER the first step of damage recognition involves XPC-hHR23B complex together with XPE complex (in prokaryotes, uvrAB complex). The following steps of GGR-NER and TCR-NER are similar.
